# Glycolysis / Gluconeogenesis - Aerococcus viridans
KEGG pathway avs00010
Organism: Aerococcus viridans (Prokaryotes > Bacteria > Bacilli > Aerococcus)
Projected from a reference pathway through KEGG orthologs, so not all of it need apply to this organism.
Class: Metabolism > Carbohydrate metabolism

Glycolysis (Embden-Meyerhof pathway), glucose => pyruvate (module M00001, complete in this genome)
(1) alpha-D-Glucose => alpha-D-Glucose 6-phosphate. ATP + alpha-D-Glucose <=> ADP + alpha-D-Glucose 6-phosphate (R01786, EC 2.7.1.2). Catalysed by glucokinase: AWM76_06660.
(2) alpha-D-Glucose 6-phosphate <=> D-Fructose 6-phosphate (R13199, EC 5.3.1.9). Catalysed by glucose-6-phosphate isomerase: pgi (AWM76_04000).
(3) D-Fructose 6-phosphate => D-Fructose 1,6-bisphosphate. ATP + D-Fructose 6-phosphate <=> ADP + D-Fructose 1,6-bisphosphate (R00756, EC 2.7.1.11). Catalysed by 6-phosphofructokinase 1: AWM76_03790.
(4) D-Fructose 1,6-bisphosphate <=> Glycerone phosphate + D-Glyceraldehyde 3-phosphate (R01068, EC 4.1.2.13). Catalysed by fructose-bisphosphate aldolase, class I: AWM76_02135, AWM76_08605.
(5) Glycerone phosphate <=> D-Glyceraldehyde 3-phosphate. D-Glyceraldehyde 3-phosphate <=> Glycerone phosphate (R01015, EC 5.3.1.1). Catalysed by triosephosphate isomerase (TIM): tpiA (AWM76_04765).
(6) D-Glyceraldehyde 3-phosphate <=> 3-Phospho-D-glyceroyl phosphate. D-Glyceraldehyde 3-phosphate + Orthophosphate + NAD+ <=> 3-Phospho-D-glyceroyl phosphate + NADH + H+ (R01061, EC 1.2.1.12). Catalysed by glyceraldehyde 3-phosphate dehydrogenase (phosphorylating): AWM76_04755, AWM76_08550, AWM76_08615.
(7) 3-Phospho-D-glyceroyl phosphate <=> 3-Phospho-D-glycerate. ATP + 3-Phospho-D-glycerate <=> ADP + 3-Phospho-D-glyceroyl phosphate (R01512, EC 2.7.2.3). Catalysed by phosphoglycerate kinase: AWM76_04760.
(8) 3-Phospho-D-glycerate <=> 2-Phospho-D-glycerate. 2-Phospho-D-glycerate <=> 3-Phospho-D-glycerate (R01518, EC 5.4.2.11, 5.4.2.12). Catalysed by 2,3-bisphosphoglycerate-dependent phosphoglycerate mutase: gpmA (AWM76_08485); 2,3-bisphosphoglycerate-independent phosphoglycerate mutase: AWM76_04770.
(9) 2-Phospho-D-glycerate <=> Phosphoenolpyruvate. 2-Phospho-D-glycerate <=> Phosphoenolpyruvate + H2O (R00658, EC 4.2.1.11). Catalysed by enolase 1/2/3: eno (AWM76_04775).
(10) Phosphoenolpyruvate => Pyruvate. ATP + Pyruvate <=> ADP + Phosphoenolpyruvate (R00200, EC 2.7.1.40). Catalysed by pyruvate kinase: AWM76_06905, AWM76_03795.

Pyruvate oxidation, pyruvate => acetyl-CoA (module M00307, complete in this genome)
(1) Pyruvate + Thiamin diphosphate => 2-(alpha-Hydroxyethyl)thiamine diphosphate. Pyruvate + Thiamin diphosphate <=> 2-(alpha-Hydroxyethyl)thiamine diphosphate + CO2 (R00014, EC 1.2.4.1). Catalysed by pyruvate dehydrogenase E1 component subunit alpha: AWM76_07775; pyruvate dehydrogenase E1 component subunit beta: AWM76_07770.
(2) 2-(alpha-Hydroxyethyl)thiamine diphosphate + Enzyme N6-(lipoyl)lysine <=> [Dihydrolipoyllysine-residue acetyltransferase] S-acetyldihydrolipoyllysine + Thiamin diphosphate (R03270, EC 1.2.4.1). Catalysed by pyruvate dehydrogenase E1 component subunit alpha: AWM76_07775; pyruvate dehydrogenase E1 component subunit beta: AWM76_07770.
(3) [Dihydrolipoyllysine-residue acetyltransferase] S-acetyldihydrolipoyllysine <=> Acetyl-CoA + Enzyme N6-(dihydrolipoyl)lysine. Acetyl-CoA + Enzyme N6-(dihydrolipoyl)lysine <=> CoA + [Dihydrolipoyllysine-residue acetyltransferase] S-acetyldihydrolipoyllysine (R02569, EC 2.3.1.12). Catalysed by pyruvate dehydrogenase E2 component (dihydrolipoyllysine-residue acetyltransferase): AWM76_07765.
- Alternative to steps 1-3: Pyruvate => Acetyl-CoA. Pyruvate + CoA + NAD+ <=> Acetyl-CoA + CO2 + NADH + H+ (R00209, EC 1.2.1.104). Catalysed by pyruvate dehydrogenase E1 component subunit alpha: AWM76_07775; pyruvate dehydrogenase E1 component subunit beta: AWM76_07770; dihydrolipoyl dehydrogenase: AWM76_07760; pyruvate dehydrogenase E2 component (dihydrolipoyllysine-residue acetyltransferase): AWM76_07765.
(4) Enzyme N6-(dihydrolipoyl)lysine <=> Enzyme N6-(lipoyl)lysine. Enzyme N6-(dihydrolipoyl)lysine + NAD+ <=> Enzyme N6-(lipoyl)lysine + NADH + H+ (R07618, EC 1.8.1.4). Catalysed by dihydrolipoyl dehydrogenase: AWM76_07760.

Further reactions
- D-Fructose 1,6-bisphosphate => D-Fructose 6-phosphate. D-Fructose 1,6-bisphosphate + H2O <=> D-Fructose 6-phosphate + Orthophosphate (R00762, EC 3.1.3.11). Catalysed by fructose-1,6-bisphosphatase III: AWM76_04835.
- beta-D-Glucose => beta-D-Glucose 6-phosphate. ATP + beta-D-Glucose <=> ADP + beta-D-Glucose 6-phosphate (R01600, EC 2.7.1.2). Catalysed by glucokinase: AWM76_06660.
- alpha-D-Glucose 6-phosphate <=> beta-D-Glucose 6-phosphate (R02739, EC 5.3.1.9). Catalysed by glucose-6-phosphate isomerase: pgi.
- alpha-D-Glucose 6-phosphate <=> beta-D-Fructose 6-phosphate (R02740, EC 5.3.1.9). Catalysed by glucose-6-phosphate isomerase: pgi.
- Acetaldehyde <=> Acetate. Acetaldehyde + NAD+ + H2O <=> Acetate + NADH + H+ (R00710, EC 1.2.1.3). Catalysed by aldehyde dehydrogenase (NAD+): AWM76_06885.
- (S)-Lactate <=> Pyruvate. (S)-Lactate + NAD+ <=> Pyruvate + NADH + H+ (R00703, EC 1.1.1.27). Catalysed by L-lactate dehydrogenase: AWM76_00030, AWM76_01805.
- Ethanol <=> Acetaldehyde. Ethanol + NAD+ <=> Acetaldehyde + NADH + H+ (R00754, EC 1.1.1.1). Catalysed by S-(hydroxymethyl)glutathione dehydrogenase / alcohol dehydrogenase: AWM76_06120, AWM76_09250; acetaldehyde dehydrogenase / alcohol dehydrogenase: AWM76_07035.
- D-Glucose 1-phosphate <=> alpha-D-Glucose 6-phosphate (R00959, EC 5.4.2.2). Catalysed by phosphoglucomutase: AWM76_09300.
- D-Glucose => alpha-D-Glucose 6-phosphate. Protein N(pi)-phospho-L-histidine + D-Glucose <=> Protein histidine + alpha-D-Glucose 6-phosphate (R02738, EC 2.7.1.199). Catalysed by sugar PTS system EIIA component: AWM76_05785.
- Salicin => Salicin 6-phosphate. Protein N(pi)-phospho-L-histidine + Salicin <=> Protein histidine + Salicin 6-phosphate (R04394, EC 2.7.1.-). Catalysed by sugar PTS system EIIA component: AWM76_05785.
- Salicin 6-phosphate => beta-D-Glucose 6-phosphate. Salicin 6-phosphate + H2O <=> Salicyl alcohol + beta-D-Glucose 6-phosphate (R05134, EC 3.2.1.86). Catalysed by 6-phospho-beta-glucosidase: AWM76_10250.
- Arbutin => Arbutin 6-phosphate. Protein N(pi)-phospho-L-histidine + Arbutin <=> Protein histidine + Arbutin 6-phosphate (R05132, EC 2.7.1.-). Catalysed by sugar PTS system EIIA component: AWM76_05785.
- Arbutin 6-phosphate => beta-D-Glucose 6-phosphate. Arbutin 6-phosphate + H2O <=> Hydroquinone + beta-D-Glucose 6-phosphate (R05133, EC 3.2.1.86). Catalysed by 6-phospho-beta-glucosidase: AWM76_10250.

Modules complete in this genome
- Glycolysis, core module involving three-carbon compounds (M00002)
- Glycolysis (Embden-Meyerhof pathway), glucose => pyruvate (M00001)
- Pyruvate oxidation, pyruvate => acetyl-CoA (M00307)
